Mammaliicoccus sciuri Dog142
============================

Carbohydrate-active enzymes of this genome, by CAZy family (locus or protein name [GenBank protein]).
Taxonomy ID: 1296
Lineage: cellular organisms; Bacteria; Bacillati; Bacillota; Bacilli; Caryophanales; Staphylococcaceae; Mammaliicoccus
Glycoside Hydrolases (GH) in 26 proteins; GlycosylTransferases (GT) in 24 proteins; Carbohydrate Esterases (CE) in 1 proteins; Carbohydrate-Binding Modules (CBM) in 6 proteins

GH1
  P3U75_12520 [WQL92303.1]
  P3U75_00710 (AscB) [WQL92759.1]
  P3U75_12145 [WQL92231.1]
  P3U75_12515 [WQL92302.1]
  P3U75_12685 [WQL92336.1]
  P3U75_07720 (LacG) [WQL91389.1]
  P3U75_02135 [WQL93032.1]
GH4
  P3U75_12395 [WQL92278.1]
  P3U75_12565 [WQL92312.1]
GH13
  P3U75_03765 [WQL93975.1]
  P3U75_13840 (TreC) [WQL92535.1]
  P3U75_01925 [WQL92991.1]
GH25
  P3U75_12920 [WQL94030.1]
GH31
  P3U75_05250 [WQL93601.1]
GH32
  P3U75_04440 [WQL93468.1]
GH35
  P3U75_01855 [WQL92980.1]
GH73
  P3U75_03140 [WQL93224.1]
  P3U75_09915 [WQL91801.1]
  P3U75_05675 [WQL93676.1]
GH101
  P3U75_09165 [WQL91662.1]
GH170
  P3U75_02425 [WQL93090.1]
  P3U75_02990 [WQL93194.1]
GHnc
  P3U75_10585 [WQL91931.1]
  P3U75_02005 [WQL93006.1]
  P3U75_12440 [WQL92287.1]
  P3U75_10060 [WQL91829.1]
GT2
  P3U75_09850 [WQL91789.1]
  P3U75_00420 [WQL92704.1]
  P3U75_09820 [WQL91783.1]
  P3U75_08670 [WQL91567.1]
  P3U75_10005 [WQL91818.1]
  P3U75_09790 [WQL91777.1]
GT4
  P3U75_12460 [WQL92291.1]
  P3U75_00835 (GtfA) [WQL92784.1]
  P3U75_07365 (BshA) [WQL91322.1]
  P3U75_09765 [WQL91772.1]
  P3U75_09775 [WQL91774.1]
  P3U75_09810 [WQL91781.1]
  P3U75_10010 [WQL91819.1]
GT8
  P3U75_00840 (GtfB) [WQL92785.1]
GT26
  P3U75_09895 [WQL91798.1]
GT28
  P3U75_07565 [WQL91358.1]
  P3U75_10390 [WQL91893.1]
GT51
  P3U75_04990 (SgtB) [WQL93577.1]
  P3U75_05935 [WQL93726.1]
  P3U75_07405 [WQL91330.1]
GT119
  P3U75_04215 [WQL93430.1]
  P3U75_09400 [WQL91705.1]
  P3U75_08915 [WQL91613.1]
GTnc
  P3U75_08325 [WQL91507.1]
CE9
  P3U75_05305 (NagA) [WQL93611.1]
CBM50
  P3U75_11120 [WQL92033.1]
  P3U75_10865 [WQL91983.1]
  P3U75_07235 [WQL91297.1]
CBM50+CBM50
  P3U75_02910 [WQL93178.1]
  P3U75_11445 [WQL92096.1]
CBM50+CBM50+CBM50
  P3U75_03805 [WQL93351.1]